A KEGG organism pathway
Organism: Aquicella siphonis (Prokaryotes > Bacteria > other Gammaproteobacteria > Aquicella)
Genes are placed on KEGG's reference pathway by orthology. The organism may not use every step.

Interactions and regulation (reference wiring, genes placed by orthology):
Key: -> activation, -| inhibition, => induced expression, =| repressed expression, --- binding, -+- dissociation, ..> indirect effect, -/- lost interaction, ... state change.
qseC -> qseB (phosphorylation)

Genes:
hfq (AQUSIP_04050): RNA-binding protein Hfq [K03666]
qseC (AQUSIP_14480): Sensor protein QseC [K07645; EC 2.7.13.3]
qseB (AQUSIP_14470): Transcriptional regulatory protein QseB [K07666]
gadC (AQUSIP_14180): putative glutamate/gamma-aminobutyrate antiporter [K20265]
fadD (AQUSIP_13670): Long-chain-fatty-acid--CoA ligase [K01897; EC 6.2.1.3]
AQUSIP_06700: hypothetical protein [K10914]
AQUSIP_09850: putative NTE family protein [K10914]
AQUSIP_24020: hypothetical protein [K10914]
ribD (AQUSIP_23630): Riboflavin biosynthesis protein RibD [K11752; EC 3.5.4.26, 1.1.1.193]
yidC (AQUSIP_22550): Membrane protein insertase YidC [K03217]
secE (AQUSIP_04330): Protein translocase subunit SecE [K03073]
secG (AQUSIP_04950): Protein-export membrane protein SecG [K03075]
secY (AQUSIP_04650): Protein translocase subunit SecY [K03076]
AQUSIP_05140: hypothetical protein [K03210]
secA_2 (AQUSIP_16440): Protein translocase subunit SecA [K03070; EC 7.4.2.8]
ftsY (AQUSIP_03370): Signal recognition particle receptor FtsY [K03110]
secB (AQUSIP_03830): Protein-export protein SecB [K03071]
ffh (AQUSIP_15890): Signal recognition particle protein [K03106; EC 3.6.5.4]

Name of this pathway: Quorum sensing - Aquicella siphonis
KEGG pathway asip02024
Class: Cellular Processes > Cellular community - prokaryotes

Quorum sensing (QS) is a regulatory system that allows bacteria to share information about cell density and adjust gene expression accordingly. All QS bacteria produce and release chemical signal molecules called autoinducers (AIs) that increase in concentration as a function of cell density. The most commonly studied AIs belong to one of the following three categories: acylated homoserine lactones, also referred to as AI-1, used by Gram-negative bacteria; peptide signals, used by Gram-positive bacteria; and AI-2, used by both Gram-negative and Gram-positive bacteria. QS can be divided into at least 4 steps: production of AIs by the bacterial cell; release of AIs, either actively or passively, into the surrounding environment; recognition of AIs by specific receptors; and leading to changes in gene regulation once they exceed a threshold concentration. The processes controlled by QS include virulence, competence, conjugation, antibiotic production, motility, sporulation, and biofilm formation.
